Pathway: RNA polymerase - Hippea maritima
KEGG pathway hmr03020
Organism: Hippea maritima (Prokaryotes > Bacteria > Campylobacterota > Hippea)
The steps and any description are KEGG's general ones. This genome's genes are matched to them by orthology.
Class: Genetic Information Processing > Transcription

## Genes
  Hipma_1384: DNA-directed RNA polymerase subunit beta [K03043; EC 2.7.7.6]
  Hipma_1383: DNA-directed RNA polymerase subunit beta' [K13797; EC 2.7.7.6]
  Hipma_1349: DNA-directed RNA polymerase subunit alpha [K03040; EC 2.7.7.6]
  Hipma_0468: RNA polymerase Rpb6 [K03060; EC 2.7.7.6]
